One subsystem of 1973155.3 (emmamglass/bacterialvaginosis_interactions), a genome-scale metabolic model of Gardnerella sp. DNF01162: 4 reactions and 4 genes.
The model file names no subsystems; reactions are grouped by the subsystem or pathway that their identifiers have in BiGG, VMH, KEGG or MetaCyc, so a group may be only a fragment of its pathway.
Identifiers like gva:HMPREF0424_0462 are KEGG genes, often of other species, which seem to stand in for this genome's matching genes.

1. ATP:D-fructose 6-phosphotransferase, EC 2.7.1.1, 2.7.1.4
   ATP + D-Fructose <-> ADP + H+ + 6-O-phosphonato-beta-D-fructofuranose  (cytosol)
   Genes: gva:HMPREF0424_0462

2. D-Mannose 6-phosphate 1,6-phosphomutase, EC 5.4.2.8
   D-Mannose1-phosphate <-> D-mannose-6-phosphate  (cytosol)
   Genes: fsl:EJO69_03760

3. Protein-N(pai)-phosphohistidine:sugar N(pai)-phosphotransferase, EC 2.7.1.69
   D-Mannitol + Protein N-pros-phosphohistidine <-> 1-O-phosphonato-D-mannitol + Protein histidine  (cytosol)
   Genes: dat:HRM2_08670

4. D-Fructose 1-phosphate D-glyceraldehyde-3-phosphate-lyase, EC 4.1.2.13
   D-fructose-1-phosphate <-> D-Glyceraldehyde + Glycerone-phosphate  (cytosol)
   Genes: gva:HMPREF0424_0114

Subsystem: Fructose and mannose metabolism